UDP-alpha-D-xylose biosynthesis in Setaria viridis

Class: Nucleotide-sugar biosynthesis. Proteins placed by automatic annotation (unreviewed entries).

Sub-pathway: UDP-alpha-D-xylose from UDP-alpha-D-glucuronate
Step 1 of 1: UDP-glucuronate decarboxylase (EC 4.1.1.35). Genes: SEVIR_9G455100v2 (A0A4U6T8J7)
  UDP-alpha-D-glucuronate + H(+) = UDP-alpha-D-xylose + CO2 [RHEA:23916]

Not placed at a step:
Other members. Genes: SEVIR_5G019600v2 (A0A4U6UES3), SEVIR_5G379100v2 (A0A4U6V1M0), SEVIR_3G278000v2 (A0A4U6VEG7), SEVIR_2G442000v2 (A0A4U6W2A9), SEVIR_9G412900v2 (A0A4V6D201), SEVIR_9G452500v2 (A0A4V6D209)
